Nucleotide metabolism > purines > ribonucleotide (RN) anabolism > bifunctional 5-aminoimidazole-4-carboxamide RN transformylase and IMP cyclohydrolase
Trifolium pratense, MapMan bin assignment (PLAZA 5.0)

Identifier: 6.1.1.9
Parent bin: Nucleotide metabolism > purines > ribonucleotide (RN) anabolism

Genes assigned to this bin (2):
- TPR.G1398
- TPR.G6549
